Glycerolipid metabolism in Muribaculaceae bacterium sp8 (metagenomic species pangenome msp_0680c)
Subsystem of Gut microbiome atlas model msp_0680c, a genome-scale metabolic model of Muribaculaceae bacterium sp8 (metagenomic species pangenome msp_0680c). It holds 8 reactions.
The model file names no subsystems; reactions are grouped by the subsystem or pathway that their identifiers have in BiGG, VMH, KEGG or MetaCyc, so a group may be only a fragment of its pathway.

reaction | equation | compartment | EC | gene rule | PMID
rxn00763: Glycerol:NAD+ oxidoreductase | NADH + H+ + D-Glyceraldehyde -> NAD + Glycerol | cytosol | 1.1.1.1, 1.1.1.2, 1.1.1.21, 1.1.1.72 | - | -
rxn00768: Glycerol hydro-lyase | Glycerol -> H2O + 3-Hydroxypropanal | cytosol | 4.2.1.30 | - | -
rxn00765: Glycerol:NADP+ oxidoreductase | NADPH + H+ + D-Glyceraldehyde -> NADP + Glycerol | cytosol | 1.1.1.1, 1.1.1.2, 1.1.1.21, 1.1.1.72 | - | -
rxn06140: 1-acylglycerol-3-phosphate O-acyltransferase | 1-Acyl-sn-glycerol 3-phosphate + Acyl-CoA -> CoA + 1,2-diacyl-sn-glycerol 3-phosphate | cytosol | 2.3.1.51 | - | -
rxn06850: Phosphatidylglycerol:membrane-derived-oligosaccharide-D-glucose | Phosphatidylglycerol + Diglucosyl-diacylglycerol <-> 1,2-Diacyl-sn-glycerol + Glycerophosphoglycoglycerolipid | cytosol | 2.7.8.20 | - | -
rxn06139: ATP:1,2-diacylglycerol 3-phosphotransferase | ATP + 1,2-Diacyl-sn-glycerol -> ADP + 1,2-diacyl-sn-glycerol 3-phosphate | cytosol | 2.7.1.107 | - | -
rxn06217: 1,2-Diacyl-sn-glycerol acylhydrolase | H2O + 1,2-Diacyl-sn-glycerol -> Carboxylic acid + H+ + Glyceride | cytosol | 3.1.1.3, 3.1.1.79 | - | -
rxn00983: Glycerol-ester acylhydrolase | H2O + Glyceride -> Carboxylic acid + H+ + Glycerol | cytosol | 3.1.1.23, 3.1.1.79 | - | -